Oxidoreductases: acting on the aldehyde or oxo group of donors (EC 1.2) in the metabolic network rhea_COXBU of Coxiella burnetii (strain RSA 493 / Nine Mile phase I)

- oxoglutarate dehydrogenase (succinyl-transferring): rheaG:10483 + 2-oxoglutarate <=> rheaG:10484 + CO2 [generic compartment 1]. Genes: sucA. EC 1.2.4.2
- glutamyl-tRNA reductase: tRNA(Glu) + NADP(+) + (S)-4-amino-5-oxopentanoate <=> NADPH + L-Glutamyl-tRNA(Glu) [generic compartment 1]. Genes: hemA. EC 1.2.1.70
